Organism: Cardamine hirsuta
Source: MapMan bin assignment (PLAZA 5.0)

SOS3-SOS2 (4):
CARHR189260, CARHR231810, CARHR241010, CARHR261980

Sodium:proton antiporter (3):
CARHR015160, CARHR015150, CARHR144580

Pyridoxal kinase (1):
CARHR214890

Regulatory factor (1):
CARHR155250

MapMan bin: External stimuli response > salinity > SOS (Salt Overly Sensitive) signalling pathway
Identifier: 26.6.1
Parent bin: External stimuli response > salinity
Child terms with annotated genes: External stimuli response > salinity > SOS (Salt Overly Sensitive) signalling pathway > SOS3-SOS2 signalling (4); External stimuli response > salinity > SOS (Salt Overly Sensitive) signalling pathway > sodium:proton antiporter (SOS1) (3); External stimuli response > salinity > SOS (Salt Overly Sensitive) signalling pathway > pyridoxal kinase (SOS4/SNO1) (1); External stimuli response > salinity > SOS (Salt Overly Sensitive) signalling pathway > regulatory factor (SOS5) (1)
